Starch and sucrose metabolism in unclassified Roseburia (metagenomic species pangenome msp_0533)
Subsystem of Gut microbiome atlas model msp_0533, a genome-scale metabolic model of unclassified Roseburia (metagenomic species pangenome msp_0533). It holds 18 reactions.
The model file names no subsystems; reactions are grouped by the subsystem or pathway that their identifiers have in BiGG, VMH, KEGG or MetaCyc, so a group may be only a fragment of its pathway.

1. beta-D-Glucoside glucohydrolase, EC 3.2.1.21
   H2O + CELB → 2 beta-D-Glucose  (cytosol)

2. 1,4-beta-D-Glucan glucohydrolase, EC 3.2.1.74, 3.2.1.21
   H2O + CELB → 2 D-Glucose  (cytosol)

3. Cellobiose:orthophosphate alpha-D-glucosyltransferase, EC 2.4.1.20
   Phosphate + H+ + CELB ⇌ D-Glucose + Glucose-1-phosphate  (cytosol)

4. Amylomaltase (maltotriose), EC 2.4.1.25
   Maltose + Amylotriose ⇌ D-Glucose + Maltotetraose  (cytosol)

5. Amylomaltase (maltotetraose), EC 2.4.1.25
   Maltose + Maltotetraose ⇌ D-Glucose + Maltopentaose  (cytosol)

6. Amylomaltase (maltopentaose), EC 2.4.1.25
   Maltose + Maltopentaose ⇌ D-Glucose + Maltohexaose  (cytosol)

7. Sucrose:orthophosphate alpha-D-glucosyltransferase, EC 2.4.1.7
   Phosphate + H+ + Sucrose ⇌ D-Fructose + Glucose-1-phosphate  (cytosol)

8. ATP:alpha-D-glucose-1-phosphate adenyltransferase, EC 2.7.7.27
   ATP + Glucose-1-phosphate ⇌ PPi + ADPglucose  (cytosol)

9. CTP:D-glucose-1-phosphate cytidylyltransferase, EC 2.7.7.33
   CTP + Glucose-1-phosphate ⇌ PPi + CDP-glucose  (cytosol)

10. 1,4-alpha-D-Glucan:orthophosphate alpha-D-glucosyltransferase, EC 2.4.1.1
   Phosphate + H+ + Starch ⇌ Glucose-1-phosphate + Amylose  (cytosol)

11. UDP-D-glucuronate carboxy-lyase, EC 4.1.1.35
   H+ + UDPglucuronate ⇌ CO2 + UDP-xylose  (cytosol)

12. beta-D-Glucose 1-phosphate 1,6-phosphomutase, EC 5.4.2.6
   beta-D-Glucose 1-phosphate ⇌ beta-D-Glucose 6-phosphate  (cytosol)

13. Sucrose 6-phosphate fructohydrolase, EC 3.2.1.26
   H2O + 6-Phosphosucrose → D-glucose-6-phosphate + D-Fructose  (cytosol)

14. Dextrin 6-alpha-D-glucanohydrolase, EC 3.2.1.33
   H2O + Starch → D-Glucose + Amylose  (cytosol)

15. Cyclomaltodextrin dextrin-hydrolase (decyclizing), EC 3.2.1.54
   H2O + Cyclomaltodextrin → Maltodextrin  (cytosol)

16. D-Glucoside glucohydrolase, EC 3.2.1.21
   H2O + D-Glucoside → D-Glucose + ROH  (cytosol)

17. 1,4-alpha-D-Glucan maltohydrolase, EC 3.2.1.2
   Starch → 4 D-Glucose + Maltose  (cytosol)

18. alpha-D-Glucoside glucohydrolase, EC 3.2.1.20
   H2O + Maltose → 2 D-Glucose  (cytosol)